Pathway: Vancomycin resistance - Xanthomonas phaseoli
KEGG pathway xph01502
Organism: Xanthomonas phaseoli (Prokaryotes > Bacteria > other Gammaproteobacteria > Xanthomonas)
Genes are placed on KEGG's reference pathway by orthology. The organism may not use every step.
Class: Human Diseases > Drug resistance: antimicrobial

[Genes]
XppCFBP6546P_15110 (XppCFBP6546_15110): M15 family metallopeptidase [K08641; EC 3.4.13.22]
XppCFBP6546P_07530 (XppCFBP6546_07530): D-alanine--D-alanine ligase [K01921; EC 6.3.2.4]
ddlA (XppCFBP6546_10710): D-alanine--D-alanine ligase [K01921; EC 6.3.2.4]
alr (XppCFBP6546_15875): alanine racemase [K01775; EC 5.1.1.1]
murF (XppCFBP6546_07555): UDP-N-acetylmuramoyl-tripeptide--D-alanyl-D-alanine ligase [K01929; EC 6.3.2.10]
XppCFBP6546P_07550 (XppCFBP6546_07550): phospho-N-acetylmuramoyl-pentapeptide-transferase [K01000; EC 2.7.8.13]
murG (XppCFBP6546_07540): undecaprenyldiphospho-muramoylpentapeptide beta-N-acetylglucosaminyltransferase [K02563; EC 2.4.1.227]
XppCFBP6546P_05320 (XppCFBP6546_05320): D-alanyl-D-alanine carboxypeptidase family protein [K07260; EC 3.4.17.14]
